Organism: Elaeis guineensis
Source: MapMan bin assignment (PLAZA 5.0)

Genes assigned to this bin (4):
p5.00_sc00018_p0084, p5.00_sc00126_p0051, p5.00_sc00001_p0331, p5.00_sc00018_p0082

MapMan bin: Cell wall organisation > hemicellulose > heteromannan > modification and degradation > mannan O-acetyltransferase (MOAT)
Identifier: 21.2.3.2.1
Parent bin: Cell wall organisation > hemicellulose > heteromannan > modification and degradation
